A KEGG organism pathway
Organism: Oratosquilla oratoria (Japanese mantis shrimp) (Eukaryotes > Animals > other Arthropods > Crustaceans)
Projected from a reference pathway through KEGG orthologs, so not all of it need apply to this organism.
Only part of this genome's gene assignments is listed here.

## Reaction sequence 1
1. UMP <=> UDP. ATP + UMP <=> ADP + UDP (R00158, EC 2.7.4.14). Catalysed by UMP-CMP kinase: Cmpk (143039937).
2. UDP <=> UTP. ATP + UDP <=> ADP + UTP (R00156, EC 2.7.4.6). Catalysed by nucleoside-diphosphate kinase: nmdyn-D7 (143035038), 143037318.
3. UTP => CTP. ATP + UTP + Ammonia <=> ADP + Orthophosphate + CTP (R00571, EC 6.3.4.2). Catalysed by CTP synthase: Ctps (143021217), 143023231. Alternatively: ATP + UTP + L-Glutamine + H2O <=> ADP + Orthophosphate + CTP + L-Glutamate (R00573, EC 6.3.4.2). Catalysed by CTP synthase: Ctps, 143023231.
4. CTP <=> CDP. ATP + CDP <=> ADP + CTP (R00570, EC 2.7.4.6). Catalysed by nucleoside-diphosphate kinase: nmdyn-D7, 143037318.

## Reaction sequence 2 (genes listed for only part of it)
1. UDP => dUDP. dUDP + Thioredoxin disulfide + H2O <=> Thioredoxin + UDP (R02018, EC 1.17.4.1). Catalysed by ribonucleoside-diphosphate reductase subunit M1: RnrL (143033844).
2. dUDP <=> dUTP. ATP + dUDP <=> ADP + dUTP (R02331, EC 2.7.4.6). Catalysed by nucleoside-diphosphate kinase: nmdyn-D7, 143037318.
3. dUTP => dUMP. dUTP + H2O <=> dUMP + Diphosphate (R02100, EC 3.6.1.23). Catalysed by dUTP diphosphatase: 143018400, dUTPase (143029297).
4. dUMP => dTMP. Reaction R02101 or R06613.
5. dTMP => dTDP. ATP + dTMP <=> ADP + dTDP (R02094, EC 2.7.4.9). Catalysed by dTMP kinase: 143026287.
6. dTDP <=> dTTP. ATP + dTDP <=> ADP + dTTP (R02093, EC 2.7.4.6). Catalysed by nucleoside-diphosphate kinase: nmdyn-D7, 143037318.

## Reaction sequence 3
1. L-Glutamine => Carbamoyl phosphate. 2 ATP + L-Glutamine + HCO3- + H2O <=> 2 ADP + Orthophosphate + L-Glutamate + Carbamoyl phosphate (R00575, EC 6.3.5.5). Catalysed by carbamoyl-phosphate synthase / aspartate carbamoyltransferase / dihydroorotase: r (143040631).
2. Carbamoyl phosphate => N-Carbamoyl-L-aspartate. Carbamoyl phosphate + L-Aspartate <=> Orthophosphate + N-Carbamoyl-L-aspartate (R01397, EC 2.1.3.2). Catalysed by carbamoyl-phosphate synthase / aspartate carbamoyltransferase / dihydroorotase: r.
3. N-Carbamoyl-L-aspartate <=> (S)-Dihydroorotate. (S)-Dihydroorotate + H2O <=> N-Carbamoyl-L-aspartate (R01993, EC 3.5.2.3). Catalysed by carbamoyl-phosphate synthase / aspartate carbamoyltransferase / dihydroorotase: r.
4. (S)-Dihydroorotate <=> Orotate. (S)-Dihydroorotate + Quinone <=> Orotate + Hydroquinone (R01868, EC 1.3.5.2). Catalysed by dihydroorotate dehydrogenase: 143023190.
5. Orotate + 5-Phospho-alpha-D-ribose 1-diphosphate <=> Orotidine 5'-phosphate. Orotidine 5'-phosphate + Diphosphate <=> Orotate + 5-Phospho-alpha-D-ribose 1-diphosphate (R01870, EC 2.4.2.10). Catalysed by uridine monophosphate synthetase: 143038874, 143038875.
6. Orotidine 5'-phosphate => UMP. Orotidine 5'-phosphate <=> UMP + CO2 (R00965, EC 4.1.1.23). Catalysed by uridine monophosphate synthetase: 143038874, 143038875.

## Reaction sequence 4 (genes listed for only part of it)
1. Uracil <=> 5,6-Dihydrouracil. Reaction R00978 or R00977.
2. 5,6-Dihydrouracil <=> 3-Ureidopropionate. 5,6-Dihydrouracil + H2O <=> 3-Ureidopropionate (R02269, EC 3.5.2.2). Catalysed by dihydropyrimidinase: CRMP (143025398).
3. 3-Ureidopropionate => beta-Alanine. 3-Ureidopropionate + H2O <=> beta-Alanine + CO2 + Ammonia (R00905, EC 3.5.1.6). Catalysed by beta-ureidopropionase: pyd3 (143024627).
4. New starting compound: Thymine <=> (R)-5,6-Dihydrothymine. Reaction R01415 or R11026.
5. (R)-5,6-Dihydrothymine <=> (R)-3-Ureidoisobutyrate. (R)-5,6-Dihydrothymine + H2O <=> (R)-3-Ureidoisobutyrate (R03055, EC 3.5.2.2). Catalysed by dihydropyrimidinase: CRMP.
6. (R)-3-Ureidoisobutyrate => (R)-3-Amino-2-methylpropanoate. (R)-3-Ureidoisobutyrate + H2O <=> (R)-3-Amino-2-methylpropanoate + CO2 + Ammonia (R04666, EC 3.5.1.6). Catalysed by beta-ureidopropionase: pyd3.

## Reaction sequence 5
1. ADP => dADP. dADP + Thioredoxin disulfide + H2O <=> Thioredoxin + ADP (R02017, EC 1.17.4.1). Catalysed by ribonucleoside-diphosphate reductase subunit M1: RnrL.
2. dADP => dATP. ATP + dADP <=> ADP + dATP (R01137, EC 2.7.4.6). Catalysed by nucleoside-diphosphate kinase: nmdyn-D7, 143037318.
3. New starting compound: GDP => dGDP. dGDP + Thioredoxin disulfide + H2O <=> GDP + Thioredoxin (R02019, EC 1.17.4.1). Catalysed by ribonucleoside-diphosphate reductase subunit M1: RnrL.
4. dGDP => dGTP. ATP + dGDP <=> ADP + dGTP (R01857, EC 2.7.4.6). Catalysed by nucleoside-diphosphate kinase: nmdyn-D7, 143037318.
5. New starting compound: CDP => dCDP. dCDP + Thioredoxin disulfide + H2O <=> Thioredoxin + CDP (R02024, EC 1.17.4.1). Catalysed by ribonucleoside-diphosphate reductase subunit M1: RnrL.
6. dCDP <=> dCTP. ATP + dCDP <=> ADP + dCTP (R02326, EC 2.7.4.6). Catalysed by nucleoside-diphosphate kinase: nmdyn-D7, 143037318.
7. New starting compound: UDP => dUDP. Reaction R02018 (RnrL), as in step 1 of reaction sequence 2.
8. dUDP <=> dUTP. Reaction R02331 (nmdyn-D7, 143037318), as in step 2 of reaction sequence 2.

## Further reactions
- Uracil => UMP. UMP + Diphosphate <=> Uracil + 5-Phospho-alpha-D-ribose 1-diphosphate (R00966, EC 2.4.2.9). Catalysed by uracil phosphoribosyltransferase: 143023235.
- UMP => Uridine. UMP + H2O <=> Uridine + Orthophosphate (R00963, EC 3.1.3.5). Catalysed by 5'-nucleotidase: 143037583; 5'-nucleotidase: 143037526.
- Uridine => UMP. ATP + Uridine <=> ADP + UMP (R00964, EC 2.7.1.48). Catalysed by uridine kinase: Uck (143036531), l(2)k01209 (143038383).
- Uracil <=> Pseudouridine 5'-phosphate. Uracil + D-Ribose 5-phosphate <=> Pseudouridine 5'-phosphate + H2O (R01055, EC 4.2.1.70). Catalysed by pseudouridylate synthase: 143032281.
- Uridine => UMP. UTP + Uridine <=> UDP + UMP (R00967). Catalysed by uridine kinase: Uck, l(2)k01209.
- Uridine => UMP. GTP + Uridine <=> GDP + UMP (R00968, EC 2.7.1.48). Catalysed by uridine kinase: Uck, l(2)k01209.
- Uridine => UMP. ITP + Uridine <=> IDP + UMP (R00970). Catalysed by uridine kinase: Uck, l(2)k01209.
- Uridine <=> Uracil. Uridine + Orthophosphate <=> Uracil + alpha-D-Ribose 1-phosphate (R01876, EC 2.4.2.3). Catalysed by uridine phosphorylase: 143027655.
- Uridine => UMP. dGTP + Uridine <=> dGDP + UMP (R01880). Catalysed by uridine kinase: Uck, l(2)k01209.
- Uridine => UMP. dTTP + Uridine <=> dTDP + UMP (R02097). Catalysed by uridine kinase: Uck, l(2)k01209.
- Uridine => UMP. dCTP + Uridine <=> dCDP + UMP (R02327). Catalysed by uridine kinase: Uck, l(2)k01209.
- Uridine => UMP. dUTP + Uridine <=> dUDP + UMP (R02332). Catalysed by uridine kinase: Uck, l(2)k01209.
- dUMP => dUDP. ATP + dUMP <=> ADP + dUDP (R02098, EC 2.7.4.9). Catalysed by dTMP kinase: 143026287.
- dUMP => Deoxyuridine. dUMP + H2O <=> Deoxyuridine + Orthophosphate (R02102, EC 3.1.3.5). Catalysed by 5'-nucleotidase: 143037583; 5'-nucleotidase: 143037526.
- Deoxyuridine => dUMP. ATP + Deoxyuridine <=> ADP + dUMP (R02099, EC 2.7.1.21). Catalysed by thymidine kinase: 143023304, 143027183.
- Deoxyuridine <=> Uracil. Deoxyuridine + Orthophosphate <=> Uracil + 2-Deoxy-D-ribose 1-phosphate (R02484, EC 2.4.2.3, 2.4.2.4). Catalysed by uridine phosphorylase: 143027655; thymidine phosphorylase: 143038504.
- dTMP => Thymidine. dTMP + H2O <=> Thymidine + Orthophosphate (R01569, EC 3.1.3.5). Catalysed by 5'-nucleotidase: 143037583; 5'-nucleotidase: 143037526.
- Thymidine => dTMP. ATP + Thymidine <=> ADP + dTMP (R01567, EC 2.7.1.21). Catalysed by thymidine kinase: 143023304, 143027183.
- Thymidine <=> Thymine + 2-Deoxy-D-ribose 1-phosphate. Thymidine + Orthophosphate <=> Thymine + 2-Deoxy-D-ribose 1-phosphate (R01570, EC 2.4.2.4). Catalysed by thymidine phosphorylase: 143038504.
- dTTP => dTMP. dTTP + H2O <=> dTMP + Diphosphate (R11323, EC 3.6.1.9). Catalysed by ectonucleotide pyrophosphatase/phosphodiesterase family member 1/3: 143037164.
- UTP => UMP. UTP + H2O <=> UMP + Diphosphate (R00662, EC 3.6.1.9). Catalysed by ectonucleotide pyrophosphatase/phosphodiesterase family member 1/3: 143037164.
- CTP => CMP. CTP + H2O <=> CMP + Diphosphate (R00515, EC 3.6.1.9). Catalysed by ectonucleotide pyrophosphatase/phosphodiesterase family member 1/3: 143037164.
- Cytidine => CMP. ATP + Cytidine <=> ADP + CMP (R00513, EC 2.7.1.48). Catalysed by uridine kinase: Uck, l(2)k01209.
- CMP => Cytidine. CMP + H2O <=> Cytidine + Orthophosphate (R00511, EC 3.1.3.5). Catalysed by 5'-nucleotidase: 143037583; 5'-nucleotidase: 143037526.
- Cytidine => CMP. UTP + Cytidine <=> UDP + CMP (R00516). Catalysed by uridine kinase: Uck, l(2)k01209.
- CMP <=> CDP. ATP + CMP <=> ADP + CDP (R00512, EC 2.7.4.14). Catalysed by UMP-CMP kinase: Cmpk.
- dCMP => Deoxycytidine. dCMP + H2O <=> Deoxycytidine + Orthophosphate (R01664, EC 3.1.3.5). Catalysed by 5'-nucleotidase: 143037583; 5'-nucleotidase: 143037526.
- dCMP <=> dCDP. ATP + dCMP <=> ADP + dCDP (R01665, EC 2.7.4.14). Catalysed by UMP-CMP kinase: Cmpk.
- 2'-Deoxy-5-hydroxymethylcytidine-5'-diphosphate => 2'-Deoxy-5-hydroxymethylcytidine-5'-triphosphate. 2'-Deoxy-5-hydroxymethylcytidine-5'-diphosphate + ATP <=> 2'-Deoxy-5-hydroxymethylcytidine-5'-triphosphate + ADP (R00139, EC 2.7.4.6). Catalysed by nucleoside-diphosphate kinase: nmdyn-D7, 143037318.
- Cytidine => CMP. GTP + Cytidine <=> GDP + CMP (R00517, EC 2.7.1.48). Catalysed by uridine kinase: Uck, l(2)k01209.
- Cytidine => CMP. dATP + Cytidine <=> dADP + CMP (R01548). Catalysed by uridine kinase: Uck, l(2)k01209.
- Cytidine => CMP. dGTP + Cytidine <=> dGDP + CMP (R02091). Catalysed by uridine kinase: Uck, l(2)k01209.
- Cytidine => CMP. dCTP + Cytidine <=> dCDP + CMP (R02371). Catalysed by uridine kinase: Uck, l(2)k01209.
- Cytidine => CMP. dUTP + Cytidine <=> dUDP + CMP (R02372). Catalysed by uridine kinase: Uck, l(2)k01209.
- P1,P4-Bis(5'-uridyl) tetraphosphate => UTP. P1,P4-Bis(5'-uridyl) tetraphosphate + H2O <=> UTP + UMP (R00969, EC 3.6.1.17). Catalysed by bis(5'-nucleosidyl)-tetraphosphatase: Datp (143022918).

Name of this pathway: Pyrimidine metabolism - Oratosquilla oratoria (Japanese mantis shrimp)
KEGG pathway oot00240
Class: Metabolism > Nucleotide metabolism

## Modules complete in this genome
- Pyrimidine ribonucleotide biosynthesis, UMP => UDP/UTP,CDP/CTP (M00052)
- Pyrimidine deoxyribonucleotide biosynthesis, UDP => dTTP (M00938)
